Organism: Rattus norvegicus
EC: 3.6.1.52; 3.6.1.-

Reactions catalysed
Bisdiphosphoinositol tetrakisphosphate + Water => 5-Diphosphoinositol pentakisphosphate + Phosphate
5-Diphosphoinositol pentakisphosphate + Water => Myo-inositol hexakisphosphate + Phosphate

Function
Cleaves a beta-phosphate from the diphosphate groups in PP-InsP5 (diphosphoinositol pentakisphosphate) and [PP]2-InsP4 (bisdiphosphoinositol tetrakisphosphate), suggesting that it may play a role in signal transduction. InsP6 (inositol hexakisphophate) is not a substrate. Acts as a negative regulator of the ERK1/2 pathway. Also able to catalyze the hydrolysis of dinucleoside oligophosphates, with Ap6A and Ap5A being the preferred substrates. The major reaction products are ADP and p4a from Ap6A and ADP and ATP from Ap5A. Also able to hydrolyze 5-phosphoribose 1-diphosphate.

Enzyme or complex: Diphosphoinositol polyphosphate phosphohydrolase 1 (Nudt3, UniProt Q566C7)